Nucleotides and nucleic acids in Paenibacillus assamensis DSM 18201
Subsystem of EMBL GEMs Paenibacillus assamensis DSM 18201, a genome-scale metabolic model of Paenibacillus assamensis DSM 18201. It holds 11 reactions and 6 genes.
The model file names no subsystems; reactions are grouped by the subsystem or pathway that their identifiers have in BiGG, VMH, KEGG or MetaCyc, so a group may be only a fragment of its pathway.

1. 3  nucleotidase  3  AMP (3NUCLE1), EC 3.1.3.6
   H2O + 3'-AMP → Adenosine + Phosphate  (cytosol)
   Genes: WP_028593419.1

2. 3  nucleotidase  3  UMP (3NUCLE2), EC 3.1.3.6
   H2O + 3'-UMP → Phosphate + Uridine  (cytosol)
   Genes: WP_028593419.1

3. 3  nucleotidase  3  cMP (3NUCLE3), EC 3.1.3.6
   H2O + 3'-cmp → Cytidine + Phosphate  (cytosol)
   Genes: WP_028593419.1

4. 3  nucleotidase  guanosine 3  phosphate (3NUCLE4), EC 3.1.3.6
   H2O + 3'-GMP → Guanosine + Phosphate  (cytosol)
   Genes: WP_028593419.1

5. NAD kinase  GTP (NADK1), EC 2.7.1.23
   GTP + NAD+ → GDP + H+ + NADP+  (cytosol)
   Genes: WP_028594016.1

6. NAD kinase  dATP (NADK2), EC 2.7.1.23
   DATP + NAD+ → DADP + H+ + NADP+  (cytosol)
   Genes: WP_028594016.1

7. NAD kinase  dGTP (NADK3), EC 2.7.1.23
   DGTP + NAD+ → DGDP + H+ + NADP+  (cytosol)
   Genes: WP_028594016.1

8. NAD kinase  dCTP (NADK4), EC 2.7.1.23
   DCTP + NAD+ → DCDP + H+ + NADP+  (cytosol)
   Genes: WP_028594016.1

9. NAD kinase  dTTP (NADK5), EC 2.7.1.23
   DTTP + NAD+ → DTDP + H+ + NADP+  (cytosol)
   Genes: WP_028594016.1

10. Phosphoribosylformylglycinamidine synthase (PRFGS_1), EC 6.3.5.3
   ATP + N2-Formyl-N1-(5-phospho-D-ribosyl)glycinamide + L-Glutamine + H2O → ADP + 2-(Formamido)-N1-(5-phospho-D-ribosyl)acetamidine + L-Glutamate + 2 H+ + Phosphate  (cytosol)
   Genes: WP_028594836.1 and WP_028594837.1 and WP_028594838.1

11. Phosphoribosylaminoimidazole synthetase (PRAIS_1), EC 6.3.3.1
   ATP + 2-(Formamido)-N1-(5-phospho-D-ribosyl)acetamidine → ADP + 5-amino-1-(5-phospho-D-ribosyl)imidazole + H+ + Phosphate  (cytosol)
   Genes: WP_028594834.1